A KEGG organism pathway
Organism: Fusobacterium vincentii 3_1_36A2 (Prokaryotes > Bacteria > Fusobacteriota > Fusobacterium)
Projected from a reference pathway through KEGG orthologs, so not all of it need apply to this organism.

Genes
* HMPREF0946_02115: single-stranded-DNA-specific exonuclease RecJ [K07462; EC 3.1.-.-]
* HMPREF0946_00869: single-stranded-DNA-specific exonuclease RecJ [K07462; EC 3.1.-.-]
* HMPREF0946_00764: single-stranded DNA-binding protein [K03111]
* HMPREF0946_01861: DNA replication and repair protein RecF [K03629]
* HMPREF0946_01182: DNA repair protein RecO [K03584]
* HMPREF0946_01973: recombination protein recR [K06187]
* HMPREF0946_00093: protein recA [K03553]
* HMPREF0946_00555: Holliday junction ATP-dependent DNA helicase ruvA [K03550]
* HMPREF0946_00674: Holliday junction ATP-dependent DNA helicase ruvB [K03551; EC 5.6.2.4]
* HMPREF0946_01469: crossover junction endodeoxyribonuclease ruvC [K01159; EC 3.1.21.10]
* HMPREF0946_00578: hypothetical protein [K03655; EC 5.6.2.4]
* HMPREF0946_00425: hypothetical protein [K03655; EC 5.6.2.4]
* HMPREF0946_01271: ATP-dependent DNA helicase RecG [K03655; EC 5.6.2.4]
* HMPREF0946_01687: hypothetical protein [K03655; EC 5.6.2.4]
* HMPREF0946_02037: DNA polymerase III, alpha subunit [K02337; EC 2.7.7.7]
* HMPREF0946_01031: DNA polymerase III, alpha subunit, Gram-positive type [K03763; EC 2.7.7.7]
* HMPREF0946_00082: DNA polymerase III, beta subunit [K02338; EC 2.7.7.7]
* HMPREF0946_00653: DNA polymerase III, beta subunit [K02338; EC 2.7.7.7]
* HMPREF0946_01574: DNA polymerase III, subunit gamma and tau [K02343; EC 2.7.7.7]
* HMPREF0946_00390: hypothetical protein [K02340; EC 2.7.7.7]
* HMPREF0946_01727: hypothetical protein [K02341; EC 2.7.7.7]
* HMPREF0946_00603: primosomal protein N' [K04066; EC 5.6.2.4]

The pathway described above: Homologous recombination - Fusobacterium vincentii 3_1_36A2
KEGG pathway fnc03440
Class: Genetic Information Processing > Replication and repair
